Fatty acid beta-oxidation in Aspergillus transmontanensis

Class: Lipid metabolism. Proteins placed by automatic annotation (unreviewed entries).

Member: enoyl-CoA hydratase 2 (EC 4.2.1.119); (3R)-hydroxyacyl-CoA dehydrogenase (EC 1.1.1.n12). Genes: BDV41DRAFT_578750 (A0A5N6VRU4)
  a (3R)-3-hydroxyacyl-CoA = a (2E)-enoyl-CoA + H2O [RHEA:26526]
  a (3R)-3-hydroxyacyl-CoA + NAD(+) = a 3-oxoacyl-CoA + NADH + H(+) [RHEA:32711]
Other members. Genes: BDV41DRAFT_592095 (A0A5N6VK61), BDV41DRAFT_564611 (A0A5N6VX06), BDV41DRAFT_561628 (A0A5N6W988)
